One subsystem of AGORA2 Virgibacillus senegalensis SK 1, a genome-scale metabolic model of Virgibacillus senegalensis SK 1, version 2.01: 7 reactions and 7 genes.

1. N-acetylglutamate synthase, EC 2.3.1.1
   Acetyl-CoA + L-glutamate => N-acetyl-L-glutamate(2-) + CoA + H+  (cytosol)
   Genes: BN1067_RS05540

2. Acetylornithine deacetylase, reversible, EC 3.5.1.14, 3.5.1.16
   N(2)-acetyl-L-ornithine + H2O <=> Acetate + Ornithine  (cytosol)
   Genes: BN1067_RS06910

3. ornithine carbamoyltransferase, EC 2.1.3.3
   Carbamoyl phosphate + Ornithine <=> L-citrulline + H+ + phosphate  (cytosol)
   Genes: BN1067_RS03210

4. N-acetyl-g-glutamyl-phosphate reductase, EC 1.2.1.38
   2-acetamido-5-oxopentanoate + NADP+ + phosphate <=> N-acetyl-L-gamma-glutamyl phosphate(3-) + H+ + NADPH  (cytosol)
   Genes: BN1067_RS05535

5. Arginase, EC 3.5.3.1
   L-arginine + H2O => Ornithine + Urea  (cytosol)
   Genes: BN1067_RS03850

6. L-Glutamate 5-Semialdehyde Dehydratase (Spontaneous)
   L-Glutamate 5-semialdehyde => 1-Pyrroline-5-carboxylate + H2O + H+  (cytosol)

7. Spermidine Synthase, EC 2.5.1.16
   S-Adenosylmethioninamine + Putrescine => 5-Methylthioadenosine + H+ + Spermidine  (cytosol)
   Genes: BN1067_RS11095 or BN1067_RS06375

Genes: BN1067_RS05540, BN1067_RS06910, BN1067_RS05535, BN1067_RS03850, BN1067_RS03210, BN1067_RS11095, BN1067_RS06375

Subsystem: Urea cycle